Clusters of the STRING functional association network
Organism: Dictyostelium purpureum

Mixed, incl. ELMO domain, and Fermentation: F0Z6C4_DICPU, roco10, F0ZGP9_DICPU, F0ZNA8_DICPU, F0ZUW7_DICPU, F0ZX68_DICPU, F1A173_DICPU
Mixed, incl. Mon1-Ccz1 complex, and Regulation of cell activation: F0ZDM6_DICPU, F0ZEU2_DICPU, F0ZFV8_DICPU, F0ZIT9_DICPU, F0ZXF9_DICPU
Mixed, incl. Domain in TBC and LysM domain containing proteins, and CtCE2-like domain: F0Z7L1_DICPU, F0Z8T6_DICPU, F0Z9W4_DICPU, F0ZKG0_DICPU, F0ZN78_DICPU, F0ZXA3_DICPU
Mixed, incl. Transcription factor TFIIIC complex, and Alpha-ketoglutarate-dependent dioxygenase AlkB-like superfamily: F0Z7W1_DICPU, F0Z7X6_DICPU, F0Z838_DICPU, F0Z9Z5_DICPU, F0ZAT0_DICPU, F0ZC41_DICPU, F0ZCN6_DICPU, F0ZD78_DICPU, F0ZGU4_DICPU, F0ZJ12_DICPU, F0ZKA9_DICPU, F0ZKE8_DICPU, F0ZL06_DICPU, F0ZLN7_DICPU, F0ZN14_DICPU, F0ZQP9_DICPU, F0ZSZ6_DICPU, F0ZT27_DICPU, F0ZVX9_DICPU, F0ZW62_DICPU, F0ZWB0_DICPU, F0ZWZ9_DICPU, F1A2V0_DICPU, F1A350_DICPU, F1A3W8_DICPU
Mixed, incl. Alpha-ketoglutarate-dependent dioxygenase AlkB-like superfamily, and rRNA (adenine-N6-)-methyltransferase activity: F0Z7X6_DICPU, F0Z9Z5_DICPU, F0ZAT0_DICPU, F0ZC41_DICPU, F0ZJ12_DICPU, F0ZKE8_DICPU, F0ZLN7_DICPU, F0ZQP9_DICPU, F0ZVX9_DICPU, F0ZWB0_DICPU, F0ZWZ9_DICPU, F1A2V0_DICPU
rRNA (adenine-N6-)-methyltransferase activity, and VIT domain: F0Z7X6_DICPU, F0ZC41_DICPU, F0ZJ12_DICPU, F0ZLN7_DICPU, F0ZWZ9_DICPU
Alpha-ketoglutarate-dependent dioxygenase AlkB-like superfamily, and DNA dealkylation involved in DNA repair: F0Z9Z5_DICPU, F0ZAT0_DICPU, F0ZKE8_DICPU, F0ZQP9_DICPU, F0ZVX9_DICPU, F1A2V0_DICPU
Transcription factor TFIIIC complex, and GH15-like domain: F0Z7W1_DICPU, F0ZCN6_DICPU, F0ZGU4_DICPU, F0ZKA9_DICPU, F0ZL06_DICPU, F0ZN14_DICPU, F0ZSZ6_DICPU, F0ZT27_DICPU, F1A350_DICPU, F1A3W8_DICPU
Transcription factor TFIIIC complex: F0ZGU4_DICPU, F0ZKA9_DICPU, F0ZN14_DICPU, F0ZSZ6_DICPU, F1A3W8_DICPU
Negative regulation of autophagy, and Regulator of chromosome condensation, RCC1: F0Z632_DICPU, F0Z637_DICPU, F0Z688_DICPU, F0Z7F7_DICPU, F0Z8V7_DICPU, F0Z8W2_DICPU, F0Z970_DICPU, F0ZA98_DICPU, F0ZBF6_DICPU, F0ZCS8_DICPU, F0ZE23_DICPU, F0ZE30_DICPU, F0ZEB8_DICPU, F0ZFH4_DICPU, F0ZFR2_DICPU, F0ZFS5_DICPU, F0ZGI8_DICPU, F0ZHC5_DICPU, F0ZHC6_DICPU, F0ZHD8_DICPU, F0ZHD9_DICPU, F0ZIB8_DICPU, F0ZJ91_DICPU, F0ZJK1_DICPU, F0ZKG9_DICPU, F0ZLF1_DICPU, F0ZLT4_DICPU, F0ZMN9_DICPU, F0ZMU7_DICPU, F0ZN22_DICPU, F0ZN54_DICPU, F0ZPG3_DICPU, F0ZTQ9_DICPU, F0ZV13_DICPU, F0ZVE7_DICPU, F0ZVG9_DICPU, F0ZVK0_DICPU, F0ZVT5_DICPU, F0ZW67_DICPU, F0ZWK4_DICPU, F0ZYI5_DICPU, F0ZYT4_DICPU, F0ZYT5_DICPU, F0ZYT7_DICPU, F1A014_DICPU, F1A0X8_DICPU, F1A3W2_DICPU, F1A4C0_DICPU, F1A4L0_DICPU, F1A5I0_DICPU, F1A5N2_DICPU, F1A5S3_DICPU, F1A656_DICPU
Negative regulation of autophagy, and Regulator of chromosome condensation (RCC1) repeat: F0Z637_DICPU, F0Z7F7_DICPU, F0Z8W2_DICPU, F0ZBF6_DICPU, F0ZCS8_DICPU, F0ZE23_DICPU, F0ZE30_DICPU, F0ZEB8_DICPU, F0ZFH4_DICPU, F0ZHC5_DICPU, F0ZHC6_DICPU, F0ZHD8_DICPU, F0ZIB8_DICPU, F0ZJ91_DICPU, F0ZKG9_DICPU, F0ZLF1_DICPU, F0ZN22_DICPU, F0ZN54_DICPU, F0ZPG3_DICPU, F0ZTQ9_DICPU, F0ZV13_DICPU, F0ZVE7_DICPU, F0ZVK0_DICPU, F0ZVT5_DICPU, F0ZYI5_DICPU, F0ZYT4_DICPU, F0ZYT5_DICPU, F0ZYT7_DICPU, F1A014_DICPU, F1A0X8_DICPU, F1A5I0_DICPU, F1A5S3_DICPU, F1A656_DICPU
Negative regulation of autophagy, and Regulator of chromosome condensation (RCC1) repeat: F0Z637_DICPU, F0Z7F7_DICPU, F0Z8W2_DICPU, F0ZBF6_DICPU, F0ZCS8_DICPU, F0ZE23_DICPU, F0ZE30_DICPU, F0ZEB8_DICPU, F0ZFH4_DICPU, F0ZHC5_DICPU, F0ZHC6_DICPU, F0ZIB8_DICPU, F0ZLF1_DICPU, F0ZN22_DICPU, F0ZN54_DICPU, F0ZPG3_DICPU, F0ZTQ9_DICPU, F0ZV13_DICPU, F0ZVK0_DICPU, F0ZYI5_DICPU, F0ZYT4_DICPU, F0ZYT5_DICPU, F0ZYT7_DICPU, F1A014_DICPU, F1A0X8_DICPU, F1A5I0_DICPU, F1A656_DICPU
Negative regulation of autophagy, and Regulator of chromosome condensation (RCC1) repeat: F0Z637_DICPU, F0Z7F7_DICPU, F0Z8W2_DICPU, F0ZBF6_DICPU, F0ZCS8_DICPU, F0ZE23_DICPU, F0ZFH4_DICPU, F0ZHC5_DICPU, F0ZHC6_DICPU, F0ZIB8_DICPU, F0ZLF1_DICPU, F0ZN22_DICPU, F0ZN54_DICPU, F0ZTQ9_DICPU, F0ZVK0_DICPU, F0ZYT4_DICPU, F0ZYT5_DICPU, F0ZYT7_DICPU, F1A0X8_DICPU, F1A5I0_DICPU, F1A656_DICPU
Negative regulation of autophagy, and Negative feedback regulation of MAPK pathway: F0Z637_DICPU, F0Z7F7_DICPU, F0Z8W2_DICPU, F0ZCS8_DICPU, F0ZFH4_DICPU, F0ZHC6_DICPU, F0ZIB8_DICPU, F0ZLF1_DICPU, F0ZN22_DICPU, F0ZN54_DICPU, F0ZVK0_DICPU, F0ZYT4_DICPU, F0ZYT5_DICPU, F1A5I0_DICPU, F1A656_DICPU
Negative regulation of autophagy, and Negative feedback regulation of MAPK pathway: F0Z637_DICPU, F0ZFH4_DICPU, F0ZIB8_DICPU, F0ZLF1_DICPU, F0ZVK0_DICPU, F0ZYT4_DICPU, F0ZYT5_DICPU, F1A5I0_DICPU, F1A656_DICPU
Negative regulation of autophagy, and PERK regulates gene expression: F0Z7F7_DICPU, F0Z8W2_DICPU, F0ZCS8_DICPU, F0ZHC6_DICPU, F0ZN22_DICPU, F0ZN54_DICPU
Regulator of chromosome condensation (RCC1) repeat, and TraB/PryY-like: F0Z632_DICPU, F0Z688_DICPU, F0Z8V7_DICPU, F0Z970_DICPU, F0ZA98_DICPU, F0ZFR2_DICPU, F0ZFS5_DICPU, F0ZGI8_DICPU, F0ZJK1_DICPU, F0ZLT4_DICPU, F0ZMN9_DICPU, F0ZMU7_DICPU, F0ZVG9_DICPU, F0ZW67_DICPU, F0ZWK4_DICPU, F1A4C0_DICPU, F1A4L0_DICPU, F1A5N2_DICPU
Regulator of chromosome condensation (RCC1) repeat: F0Z8V7_DICPU, F0ZA98_DICPU, F0ZFS5_DICPU, F0ZLT4_DICPU, F0ZMN9_DICPU, F0ZW67_DICPU, F0ZWK4_DICPU, F1A4C0_DICPU, F1A4L0_DICPU, F1A5N2_DICPU
Regulator of chromosome condensation, RCC1: F0Z8V7_DICPU, F0ZA98_DICPU, F0ZLT4_DICPU, F0ZWK4_DICPU, F1A4L0_DICPU
Multifunctional anion exchangers, and Tyrosine phosphatase family: F0Z8Z4_DICPU, F0Z900_DICPU, F0Z901_DICPU, F0ZGZ4_DICPU, F0ZJC1_DICPU, F0ZQ69_DICPU, F0ZT23_DICPU, F0ZUI4_DICPU, F0ZVS8_DICPU, F0ZWN6_DICPU, F0ZX15_DICPU
STAS domain, and Triglyceride lipase activity: F0Z900_DICPU, F0Z901_DICPU, F0ZGZ4_DICPU, F0ZJC1_DICPU, F0ZT23_DICPU, F0ZWN6_DICPU
Cupin-like domain 8: F0ZEK3_DICPU, F0ZNT6_DICPU, F0ZNU8_DICPU, F0ZQL8_DICPU, F0ZUX8_DICPU
Mixed, incl. RNA-templated DNA biosynthetic process, and HECT, E3 ligase catalytic domain: F0ZCI3_DICPU, F0ZEZ0_DICPU, F0ZPV0_DICPU, F0ZTT7_DICPU, F0ZX25_DICPU
Mixed, incl. Copine, and Ribonuclease H2 complex: F0Z6Y3_DICPU, F0Z7Z1_DICPU, F0Z8W3_DICPU, F0ZAH7_DICPU, F0ZBE7_DICPU, myoG, F0ZDV6_DICPU, F0ZFL4_DICPU, F0ZGA3_DICPU, F0ZIE4_DICPU, F0ZL25_DICPU, F0ZLL0_DICPU, F0ZNA4_DICPU, F0ZPL1_DICPU, F0ZQF3_DICPU, F0ZRA2_DICPU, F0ZRA6_DICPU, F0ZTU6_DICPU, F0ZUC4_DICPU, F0ZWY3_DICPU, F0ZX03_DICPU, F1A0S7_DICPU, F1A374_DICPU, F1A552_DICPU
Copine, and Ribonuclease H2 complex: F0Z8W3_DICPU, F0ZAH7_DICPU, F0ZBE7_DICPU, F0ZDV6_DICPU, F0ZFL4_DICPU, F0ZGA3_DICPU, F0ZL25_DICPU, F0ZLL0_DICPU, F0ZRA2_DICPU, F0ZRA6_DICPU, F0ZTU6_DICPU, F0ZWY3_DICPU, F0ZX03_DICPU, F1A0S7_DICPU, F1A552_DICPU
Ribonuclease H2 complex, and Copine: F0Z8W3_DICPU, F0ZAH7_DICPU, F0ZBE7_DICPU, F0ZL25_DICPU, F0ZLL0_DICPU, F0ZRA6_DICPU, F0ZTU6_DICPU, F0ZWY3_DICPU, F0ZX03_DICPU, F1A552_DICPU
Ribonuclease H2 complex: F0Z8W3_DICPU, F0ZL25_DICPU, F0ZTU6_DICPU, F0ZWY3_DICPU, F1A552_DICPU
Mixed, incl. KEN domain, and Glycoprotein complex: F0Z6E1_DICPU, F0Z6F7_DICPU, F0Z842_DICPU, F0ZC01_DICPU, F0ZGH8_DICPU, F0ZIQ6_DICPU, F0ZLZ3_DICPU, SgcA, F0ZQM4_DICPU, F0ZQR4_DICPU, F0ZR00_DICPU, F0ZSG4_DICPU, F0ZTA6_DICPU, F0ZUY6_DICPU, F0ZVR3_DICPU, F0ZWL8_DICPU, F0ZZA6_DICPU, F0ZZJ4_DICPU, F1A327_DICPU, F1A4F7_DICPU
Mixed, incl. MyTH4 domain, and Peptidase M66: F0Z6Y3_DICPU, myoG, F0ZNA4_DICPU, F0ZPL1_DICPU, F0ZUC4_DICPU
Mixed, incl. KEN domain, and CtCE2-like domain: F0Z6E1_DICPU, F0Z6F7_DICPU, F0ZC01_DICPU, F0ZIQ6_DICPU, F0ZLZ3_DICPU, SgcA, F0ZQR4_DICPU, F0ZR00_DICPU, F0ZTA6_DICPU, F0ZVR3_DICPU, F0ZZA6_DICPU, F0ZZJ4_DICPU, F1A327_DICPU
Mixed, incl. Papain family cysteine protease, and Kelch-type beta propeller: F0Z6Y7_DICPU, F0Z8B8_DICPU, F0Z8B9_DICPU, F0Z8C8_DICPU, F0Z9P1_DICPU, F0Z9W6_DICPU, F0ZAA1_DICPU, F0ZAQ0_DICPU, F0ZAT6_DICPU, F0ZAW8_DICPU, F0ZBB3_DICPU, F0ZBK1_DICPU, F0ZBK9_DICPU, F0ZCE6_DICPU, F0ZCL0_DICPU, F0ZDJ4_DICPU, F0ZEI4_DICPU, F0ZEL3_DICPU, F0ZEV9_DICPU, F0ZFQ5_DICPU, F0ZGH2_DICPU, F0ZH70_DICPU, F0ZI74_DICPU, F0ZIA1_DICPU, F0ZIL5_DICPU, F0ZJL0_DICPU, F0ZKY9_DICPU, F0ZLK4_DICPU, F0ZMY1_DICPU, F0ZN20_DICPU, F0ZNC7_DICPU, F0ZQ11_DICPU, F0ZQK7_DICPU, F0ZR45_DICPU, F0ZR46_DICPU, F0ZSC2_DICPU, F0ZT30_DICPU, F0ZT73_DICPU, F0ZT74_DICPU, F0ZT75_DICPU, F0ZWF1_DICPU, F0ZWH2_DICPU, F0ZWJ8_DICPU, F0ZWX7_DICPU, F0ZYW2_DICPU, F1A0D1_DICPU, F1A0L7_DICPU, F1A0W7_DICPU, F1A1G0_DICPU, F1A1K4_DICPU, F1A2L4_DICPU, F1A4J1_DICPU, F1A4R1_DICPU, F1A5T9_DICPU, F1A642_DICPU
Papain family cysteine protease, and Kelch-type beta propeller: F0Z6Y7_DICPU, F0Z8B8_DICPU, F0Z8B9_DICPU, F0Z8C8_DICPU, F0Z9P1_DICPU, F0ZAA1_DICPU, F0ZAQ0_DICPU, F0ZAT6_DICPU, F0ZAW8_DICPU, F0ZBB3_DICPU, F0ZBK9_DICPU, F0ZCL0_DICPU, F0ZDJ4_DICPU, F0ZEI4_DICPU, F0ZEL3_DICPU, F0ZEV9_DICPU, F0ZFQ5_DICPU, F0ZGH2_DICPU, F0ZH70_DICPU, F0ZI74_DICPU, F0ZIL5_DICPU, F0ZKY9_DICPU, F0ZLK4_DICPU, F0ZMY1_DICPU, F0ZN20_DICPU, F0ZNC7_DICPU, F0ZQ11_DICPU, F0ZQK7_DICPU, F0ZR45_DICPU, F0ZR46_DICPU, F0ZSC2_DICPU, F0ZT30_DICPU, F0ZT73_DICPU, F0ZT74_DICPU, F0ZT75_DICPU, F0ZWH2_DICPU, F0ZWJ8_DICPU, F0ZWX7_DICPU, F0ZYW2_DICPU, F1A0D1_DICPU, F1A0L7_DICPU, F1A0W7_DICPU, F1A1G0_DICPU, F1A1K4_DICPU, F1A2L4_DICPU, F1A5T9_DICPU, F1A642_DICPU
Papain family cysteine protease, and Kelch-type beta propeller: F0Z8B8_DICPU, F0Z8B9_DICPU, F0Z9P1_DICPU, F0ZAQ0_DICPU, F0ZAT6_DICPU, F0ZAW8_DICPU, F0ZBB3_DICPU, F0ZCL0_DICPU, F0ZDJ4_DICPU, F0ZEI4_DICPU, F0ZEL3_DICPU, F0ZEV9_DICPU, F0ZFQ5_DICPU, F0ZGH2_DICPU, F0ZH70_DICPU, F0ZI74_DICPU, F0ZIL5_DICPU, F0ZKY9_DICPU, F0ZLK4_DICPU, F0ZMY1_DICPU, F0ZN20_DICPU, F0ZNC7_DICPU, F0ZQ11_DICPU, F0ZQK7_DICPU, F0ZR45_DICPU, F0ZR46_DICPU, F0ZSC2_DICPU, F0ZT30_DICPU, F0ZT73_DICPU, F0ZT74_DICPU, F0ZT75_DICPU, F0ZWH2_DICPU, F0ZWX7_DICPU, F1A0D1_DICPU, F1A0L7_DICPU, F1A0W7_DICPU, F1A1G0_DICPU, F1A1K4_DICPU, F1A2L4_DICPU, F1A5T9_DICPU, F1A642_DICPU
Papain family cysteine protease, and Kelch: F0Z8B8_DICPU, F0Z8B9_DICPU, F0ZAT6_DICPU, F0ZBB3_DICPU, F0ZDJ4_DICPU, F0ZEI4_DICPU, F0ZEL3_DICPU, F0ZEV9_DICPU, F0ZFQ5_DICPU, F0ZGH2_DICPU, F0ZH70_DICPU, F0ZNC7_DICPU, F0ZQ11_DICPU, F0ZQK7_DICPU, F0ZSC2_DICPU, F0ZT75_DICPU, F1A0D1_DICPU, F1A1G0_DICPU, F1A1K4_DICPU, F1A2L4_DICPU, F1A642_DICPU
Mixed, incl. Peptidase C1A, and Kelch motif: F0Z8B9_DICPU, F0ZAT6_DICPU, F0ZBB3_DICPU, F0ZDJ4_DICPU, F0ZEL3_DICPU, F0ZEV9_DICPU, F0ZGH2_DICPU, F0ZH70_DICPU, F0ZQ11_DICPU, F0ZQK7_DICPU, F0ZSC2_DICPU, F1A0D1_DICPU, F1A1G0_DICPU, F1A1K4_DICPU, F1A2L4_DICPU, F1A642_DICPU
Mixed, incl. Kelch motif, and Galactose oxidase, central domain: F0ZAT6_DICPU, F0ZEV9_DICPU, F0ZH70_DICPU, F0ZQ11_DICPU, F0ZQK7_DICPU, F0ZSC2_DICPU, F1A0D1_DICPU, F1A1G0_DICPU, F1A1K4_DICPU, F1A2L4_DICPU
Mixed, incl. Succinate transport, and Cysteine-rich secretory protein-related: F0ZEV9_DICPU, F0ZQ11_DICPU, F0ZSC2_DICPU, F1A1G0_DICPU, F1A2L4_DICPU
KEN domain: F0Z6E1_DICPU, F0Z6F7_DICPU, F0ZIQ6_DICPU, F0ZR00_DICPU, F0ZVR3_DICPU, F1A327_DICPU
MHC class II antigen presentation, and Aspartic peptidase A1 family: F0Z9P1_DICPU, F0ZAQ0_DICPU, F0ZAW8_DICPU, F0ZCL0_DICPU, F0ZIL5_DICPU, F0ZKY9_DICPU, F0ZLK4_DICPU, F0ZMY1_DICPU, F0ZN20_DICPU, F0ZR45_DICPU, F0ZT30_DICPU, F0ZT73_DICPU, F0ZT74_DICPU, F0ZWH2_DICPU, F0ZWX7_DICPU, F1A0L7_DICPU, F1A0W7_DICPU, F1A5T9_DICPU
Mixed, incl. Aspartyl protease, and Ceroid-lipofuscinosis neuronal protein 5: F0ZAQ0_DICPU, F0ZAW8_DICPU, F0ZKY9_DICPU, F0ZT30_DICPU, F0ZWH2_DICPU, F0ZWX7_DICPU
